Fatty acid degradation - Rattus norvegicus (rat)
KEGG pathway rno00071
Organism: Rattus norvegicus (rat) (Eukaryotes > Animals > Mammals > Rodents)
Genes are placed on KEGG's reference pathway by orthology. The organism may not use every step.
Class: Metabolism > Lipid metabolism

beta-Oxidation (module M00087, complete in this genome):
1) Palmitoyl-CoA => trans-Hexadec-2-enoyl-CoA. Palmitoyl-CoA + FAD <=> trans-Hexadec-2-enoyl-CoA + FADH2 (R01279, EC 1.3.3.6, 1.3.8.7, 1.3.8.8, 1.3.8.9). Catalysed by acyl-CoA oxidase: Acox1 (50681), Acox3 (83522); acyl-CoA dehydrogenase: Acadm (24158); long-chain-acyl-CoA dehydrogenase: Acadl (25287); very long chain acyl-CoA dehydrogenase: Acadvl (25363).
2) trans-Hexadec-2-enoyl-CoA <=> (S)-3-Hydroxyhexadecanoyl-CoA. (S)-3-Hydroxyhexadecanoyl-CoA <=> trans-Hexadec-2-enoyl-CoA + H2O (R04738, EC 4.2.1.17). Catalysed by enoyl-CoA hydratase: Echs1 (140547); enoyl-CoA hydratase / 3-hydroxyacyl-CoA dehydrogenase / 3,2-trans-enoyl-CoA isomerase: Ehhadh (171142); enoyl-CoA hydratase / long-chain 3-hydroxyacyl-CoA dehydrogenase: Hadha (170670).
3) (S)-3-Hydroxyhexadecanoyl-CoA <=> 3-Oxopalmitoyl-CoA. (S)-3-Hydroxyhexadecanoyl-CoA + NAD+ <=> 3-Oxopalmitoyl-CoA + NADH + H+ (R04737, EC 1.1.1.211, 1.1.1.35). Catalysed by 3-hydroxyacyl-CoA dehydrogenase: Hadh (113965); enoyl-CoA hydratase / 3-hydroxyacyl-CoA dehydrogenase / 3,2-trans-enoyl-CoA isomerase: Ehhadh; enoyl-CoA hydratase / long-chain 3-hydroxyacyl-CoA dehydrogenase: Hadha.
4) 3-Oxopalmitoyl-CoA <=> Tetradecanoyl-CoA + Acetyl-CoA. Tetradecanoyl-CoA + Acetyl-CoA <=> CoA + 3-Oxopalmitoyl-CoA (R03991, EC 2.3.1.16). Catalysed by acetyl-CoA acyltransferase 2: Acaa2 (170465); acetyl-CoA acyltransferase: Hadhb (171155); acetyl-CoA acyltransferase 1: Acaa1a (24157), Acaa1b (501072).
5) Tetradecanoyl-CoA => trans-Tetradec-2-enoyl-CoA. Tetradecanoyl-CoA + FAD <=> trans-Tetradec-2-enoyl-CoA + FADH2 (R03990, EC 1.3.3.6, 1.3.8.7, 1.3.8.8, 1.3.8.9). Catalysed by acyl-CoA oxidase: Acox1, Acox3; acyl-CoA dehydrogenase: Acadm; long-chain-acyl-CoA dehydrogenase: Acadl; very long chain acyl-CoA dehydrogenase: Acadvl.
6) trans-Tetradec-2-enoyl-CoA <=> (S)-3-Hydroxytetradecanoyl-CoA. (S)-3-Hydroxytetradecanoyl-CoA <=> trans-Tetradec-2-enoyl-CoA + H2O (R04740, EC 4.2.1.17). Catalysed by enoyl-CoA hydratase: Echs1; enoyl-CoA hydratase / 3-hydroxyacyl-CoA dehydrogenase / 3,2-trans-enoyl-CoA isomerase: Ehhadh; enoyl-CoA hydratase / long-chain 3-hydroxyacyl-CoA dehydrogenase: Hadha.
7) (S)-3-Hydroxytetradecanoyl-CoA <=> 3-Oxotetradecanoyl-CoA. (S)-3-Hydroxytetradecanoyl-CoA + NAD+ <=> 3-Oxotetradecanoyl-CoA + NADH (R04739, EC 1.1.1.211, 1.1.1.35). Catalysed by 3-hydroxyacyl-CoA dehydrogenase: Hadh; enoyl-CoA hydratase / 3-hydroxyacyl-CoA dehydrogenase / 3,2-trans-enoyl-CoA isomerase: Ehhadh; enoyl-CoA hydratase / long-chain 3-hydroxyacyl-CoA dehydrogenase: Hadha.
8) 3-Oxotetradecanoyl-CoA <=> Lauroyl-CoA + Acetyl-CoA. Lauroyl-CoA + Acetyl-CoA <=> CoA + 3-Oxotetradecanoyl-CoA (R03858, EC 2.3.1.16). Catalysed by acetyl-CoA acyltransferase 2: Acaa2; acetyl-CoA acyltransferase: Hadhb; acetyl-CoA acyltransferase 1: Acaa1a, Acaa1b.
9) Lauroyl-CoA => 2-trans-Dodecenoyl-CoA. Lauroyl-CoA + FAD <=> 2-trans-Dodecenoyl-CoA + FADH2 (R03857, EC 1.3.3.6, 1.3.8.7, 1.3.8.8). Catalysed by acyl-CoA oxidase: Acox1, Acox3; acyl-CoA dehydrogenase: Acadm; long-chain-acyl-CoA dehydrogenase: Acadl.
10) 2-trans-Dodecenoyl-CoA <=> (S)-3-Hydroxydodecanoyl-CoA. (S)-3-Hydroxydodecanoyl-CoA <=> 2-trans-Dodecenoyl-CoA + H2O (R04170, EC 4.2.1.17). Catalysed by enoyl-CoA hydratase: Echs1; enoyl-CoA hydratase / 3-hydroxyacyl-CoA dehydrogenase / 3,2-trans-enoyl-CoA isomerase: Ehhadh; enoyl-CoA hydratase / long-chain 3-hydroxyacyl-CoA dehydrogenase: Hadha.
11) (S)-3-Hydroxydodecanoyl-CoA <=> 3-Oxododecanoyl-CoA. (S)-3-Hydroxydodecanoyl-CoA + NAD+ <=> 3-Oxododecanoyl-CoA + NADH + H+ (R04741, EC 1.1.1.211, 1.1.1.35). Catalysed by 3-hydroxyacyl-CoA dehydrogenase: Hadh; enoyl-CoA hydratase / 3-hydroxyacyl-CoA dehydrogenase / 3,2-trans-enoyl-CoA isomerase: Ehhadh; enoyl-CoA hydratase / long-chain 3-hydroxyacyl-CoA dehydrogenase: Hadha.
12) 3-Oxododecanoyl-CoA <=> Decanoyl-CoA + Acetyl-CoA. Decanoyl-CoA + Acetyl-CoA <=> CoA + 3-Oxododecanoyl-CoA (R04742, EC 2.3.1.16). Catalysed by acetyl-CoA acyltransferase 2: Acaa2; acetyl-CoA acyltransferase: Hadhb; acetyl-CoA acyltransferase 1: Acaa1a, Acaa1b.
13) Decanoyl-CoA => trans-Dec-2-enoyl-CoA. Decanoyl-CoA + FAD <=> trans-Dec-2-enoyl-CoA + FADH2 (R04754, EC 1.3.3.6, 1.3.8.7, 1.3.8.8). Catalysed by acyl-CoA oxidase: Acox1, Acox3; acyl-CoA dehydrogenase: Acadm; long-chain-acyl-CoA dehydrogenase: Acadl.
14) trans-Dec-2-enoyl-CoA <=> (S)-Hydroxydecanoyl-CoA. (S)-Hydroxydecanoyl-CoA <=> trans-Dec-2-enoyl-CoA + H2O (R04744, EC 4.2.1.17). Catalysed by enoyl-CoA hydratase: Echs1; enoyl-CoA hydratase / 3-hydroxyacyl-CoA dehydrogenase / 3,2-trans-enoyl-CoA isomerase: Ehhadh; enoyl-CoA hydratase / long-chain 3-hydroxyacyl-CoA dehydrogenase: Hadha.
15) (S)-Hydroxydecanoyl-CoA <=> 3-Oxodecanoyl-CoA. (S)-Hydroxydecanoyl-CoA + NAD+ <=> 3-Oxodecanoyl-CoA + NADH + H+ (R04743, EC 1.1.1.211, 1.1.1.35). Catalysed by 3-hydroxyacyl-CoA dehydrogenase: Hadh; enoyl-CoA hydratase / 3-hydroxyacyl-CoA dehydrogenase / 3,2-trans-enoyl-CoA isomerase: Ehhadh; enoyl-CoA hydratase / long-chain 3-hydroxyacyl-CoA dehydrogenase: Hadha.
16) 3-Oxodecanoyl-CoA <=> Octanoyl-CoA + Acetyl-CoA. Octanoyl-CoA + Acetyl-CoA <=> CoA + 3-Oxodecanoyl-CoA (R03778, EC 2.3.1.16). Catalysed by acetyl-CoA acyltransferase 2: Acaa2; acetyl-CoA acyltransferase: Hadhb; acetyl-CoA acyltransferase 1: Acaa1a, Acaa1b.
17) Octanoyl-CoA => trans-Oct-2-enoyl-CoA. Octanoyl-CoA + FAD <=> trans-Oct-2-enoyl-CoA + FADH2 (R03777, EC 1.3.3.6, 1.3.8.7, 1.3.8.8). Catalysed by acyl-CoA oxidase: Acox1, Acox3; acyl-CoA dehydrogenase: Acadm; long-chain-acyl-CoA dehydrogenase: Acadl.
18) trans-Oct-2-enoyl-CoA <=> (S)-3-Hydroxyoctanoyl-CoA. (S)-3-Hydroxyoctanoyl-CoA <=> trans-Oct-2-enoyl-CoA + H2O (R04746, EC 4.2.1.17). Catalysed by enoyl-CoA hydratase: Echs1; enoyl-CoA hydratase / 3-hydroxyacyl-CoA dehydrogenase / 3,2-trans-enoyl-CoA isomerase: Ehhadh; enoyl-CoA hydratase / long-chain 3-hydroxyacyl-CoA dehydrogenase: Hadha.
19) (S)-3-Hydroxyoctanoyl-CoA <=> 3-Oxooctanoyl-CoA. (S)-3-Hydroxyoctanoyl-CoA + NAD+ <=> 3-Oxooctanoyl-CoA + NADH + H+ (R04745, EC 1.1.1.211, 1.1.1.35). Catalysed by 3-hydroxyacyl-CoA dehydrogenase: Hadh; enoyl-CoA hydratase / 3-hydroxyacyl-CoA dehydrogenase / 3,2-trans-enoyl-CoA isomerase: Ehhadh; enoyl-CoA hydratase / long-chain 3-hydroxyacyl-CoA dehydrogenase: Hadha.
20) 3-Oxooctanoyl-CoA <=> Hexanoyl-CoA + Acetyl-CoA. Hexanoyl-CoA + Acetyl-CoA <=> CoA + 3-Oxooctanoyl-CoA (R04747, EC 2.3.1.16). Catalysed by acetyl-CoA acyltransferase 2: Acaa2; acetyl-CoA acyltransferase: Hadhb; acetyl-CoA acyltransferase 1: Acaa1a, Acaa1b.
21) Hexanoyl-CoA => trans-Hex-2-enoyl-CoA. Hexanoyl-CoA + FAD <=> trans-Hex-2-enoyl-CoA + FADH2 (R04751, EC 1.3.3.6, 1.3.8.1, 1.3.8.5, 1.3.8.7, 1.3.8.8). Catalysed by acyl-CoA oxidase: Acox1, Acox3; butyryl-CoA dehydrogenase: Acads (64304); acyl-CoA dehydrogenase: Acadm; long-chain-acyl-CoA dehydrogenase: Acadl; short-chain 2-methylacyl-CoA dehydrogenase: Acadsb (25618).
22) trans-Hex-2-enoyl-CoA <=> (S)-Hydroxyhexanoyl-CoA. (S)-Hydroxyhexanoyl-CoA <=> trans-Hex-2-enoyl-CoA + H2O (R04749, EC 4.2.1.17). Catalysed by enoyl-CoA hydratase: Echs1; enoyl-CoA hydratase / 3-hydroxyacyl-CoA dehydrogenase / 3,2-trans-enoyl-CoA isomerase: Ehhadh; enoyl-CoA hydratase / long-chain 3-hydroxyacyl-CoA dehydrogenase: Hadha.
23) (S)-Hydroxyhexanoyl-CoA <=> 3-Oxohexanoyl-CoA. (S)-Hydroxyhexanoyl-CoA + NAD+ <=> 3-Oxohexanoyl-CoA + NADH + H+ (R04748, EC 1.1.1.211, 1.1.1.35). Catalysed by 3-hydroxyacyl-CoA dehydrogenase: Hadh; enoyl-CoA hydratase / 3-hydroxyacyl-CoA dehydrogenase / 3,2-trans-enoyl-CoA isomerase: Ehhadh; enoyl-CoA hydratase / long-chain 3-hydroxyacyl-CoA dehydrogenase: Hadha.
24) 3-Oxohexanoyl-CoA <=> Butanoyl-CoA + Acetyl-CoA. Acetyl-CoA + Butanoyl-CoA <=> CoA + 3-Oxohexanoyl-CoA (R01177, EC 2.3.1.16, 2.3.1.9). Catalysed by acetyl-CoA C-acetyltransferase: Acat1 (25014), Acat2 (308100), Acat2l1 (365096); acetyl-CoA acyltransferase 2: Acaa2; acetyl-CoA acyltransferase: Hadhb; acetyl-CoA acyltransferase 1: Acaa1a, Acaa1b.
25) Butanoyl-CoA => Crotonoyl-CoA. Butanoyl-CoA + FAD <=> FADH2 + Crotonoyl-CoA (R01175, EC 1.3.3.6, 1.3.8.1, 1.3.8.7). Catalysed by acyl-CoA oxidase: Acox1, Acox3; butyryl-CoA dehydrogenase: Acads; acyl-CoA dehydrogenase: Acadm; short-chain 2-methylacyl-CoA dehydrogenase: Acadsb.
26) Crotonoyl-CoA <=> (S)-3-Hydroxybutanoyl-CoA. (S)-3-Hydroxybutanoyl-CoA <=> Crotonoyl-CoA + H2O (R03026, EC 4.2.1.17). Catalysed by enoyl-CoA hydratase: Echs1; enoyl-CoA hydratase / 3-hydroxyacyl-CoA dehydrogenase / 3,2-trans-enoyl-CoA isomerase: Ehhadh; enoyl-CoA hydratase / long-chain 3-hydroxyacyl-CoA dehydrogenase: Hadha.
27) (S)-3-Hydroxybutanoyl-CoA <=> Acetoacetyl-CoA. (S)-3-Hydroxybutanoyl-CoA + NAD+ <=> Acetoacetyl-CoA + NADH + H+ (R01975, EC 1.1.1.35). Catalysed by 3-hydroxyacyl-CoA dehydrogenase: Hadh; enoyl-CoA hydratase / 3-hydroxyacyl-CoA dehydrogenase / 3,2-trans-enoyl-CoA isomerase: Ehhadh.
28) Acetoacetyl-CoA <=> Acetyl-CoA. 2 Acetyl-CoA <=> CoA + Acetoacetyl-CoA (R00238, EC 2.3.1.16, 2.3.1.9). Catalysed by acetyl-CoA C-acetyltransferase: Acat1, Acat2, Acat2l1; acetyl-CoA acyltransferase 2: Acaa2; acetyl-CoA acyltransferase: Hadhb; acetyl-CoA acyltransferase 1: Acaa1a, Acaa1b.

Further reactions:
* Hexadecanoic acid <=> Palmitoyl-CoA. ATP + Hexadecanoic acid + CoA <=> AMP + Palmitoyl-CoA + Diphosphate (R01280, EC 6.2.1.3). Catalysed by long-chain-fatty-acid---CoA ligase: Acsl4 (113976), Acsl3 (114024), Acsl6 (117243), Acsl1 (25288), Acsl5 (94340); long-chain-fatty-acid---CoA ligase: Acsbg1 (171410), Acsbg2 (301120), Acsbg3 (316124).
* L-Palmitoylcarnitine => Palmitoyl-CoA. Palmitoyl-CoA + L-Carnitine <=> CoA + L-Palmitoylcarnitine (R01923, EC 2.3.1.21). Catalysed by carnitine O-palmitoyltransferase 1, liver isoform: Cpt1a (25757); carnitine O-palmitoyltransferase 2: Cpt2 (25413); carnitine O-palmitoyltransferase 1, muscle isoform: Cpt1b (25756); carnitine O-palmitoyltransferase 1, brain isoform: Cpt1c (308579).
* Glutaryl-CoA => Crotonoyl-CoA. Glutaryl-CoA + FAD <=> FADH2 + Crotonoyl-CoA + CO2 (R02487, EC 1.3.8.6). Catalysed by glutaryl-CoA dehydrogenase: Gcdh (364975).
* cis,cis-3,6-Dodecadienoyl-CoA <=> trans,cis-Lauro-2,6-dienoyl-CoA (R04756, EC 5.3.3.8). Catalysed by enoyl-CoA hydratase / 3-hydroxyacyl-CoA dehydrogenase / 3,2-trans-enoyl-CoA isomerase: Ehhadh; Delta3-Delta2-enoyl-CoA isomerase: Eci1 (29740); Delta3-Delta2-enoyl-CoA isomerase: Eci2 (291075), Eci3 (291076).
* Primary alcohol <=> Aldehyde. Primary alcohol + NAD+ <=> Aldehyde + NADH + H+ (R00623, EC 1.1.1.1). Catalysed by S-(hydroxymethyl)glutathione dehydrogenase / alcohol dehydrogenase: Adh5 (100145871); alcohol dehydrogenase 1/7: Adh7 (171178), Adh1c (24172); alcohol dehydrogenase 6: Adh6 (310903); alcohol dehydrogenase 4: Adh4 (29646).
* Aldehyde <=> Fatty acid. Aldehyde + NAD+ + H2O <=> Fatty acid + NADH + H+ (R00631, EC 1.2.1.3). Catalysed by aldehyde dehydrogenase (NAD+): Aldh2 (29539), Aldh1b1 (298079), Aldh3a2 (65183); aldehyde dehydrogenase family 9 member A1: Aldh9a1 (64040); aldehyde dehydrogenase family 7 member A1: Aldh7a1 (291450).
* Fatty acid => omega-Hydroxy fatty acid. Fatty acid + Oxygen + [Reduced NADPH---hemoprotein reductase] <=> omega-Hydroxy fatty acid + [Oxidized NADPH---hemoprotein reductase] + H2O (R01348, EC 1.14.14.80). Catalysed by long-chain fatty acid omega-monooxygenase: Cyp2u1 (310848); long-chain fatty acid omega-monooxygenase: Cyp4a2l1 (120102953), Cyp4a2 (24306), Cyp4a8 (266674), Cyp4a3 (298423), Cyp4a1 (50549).

Compounds on the reference map, across all species:
CoA; Acetyl-CoA; Aldehyde; Butanoyl-CoA; Palmitoyl-CoA; Fatty acid; Primary alcohol; Acyl-carrier protein; Hexadecanoic acid; Acetoacetyl-CoA; Reduced rubredoxin; Oxidized rubredoxin; Glutarate; Hexadecanal; Glutaryl-CoA; Long-chain fatty acid; 1-Hexadecanol; Crotonoyl-CoA; (S)-3-Hydroxybutanoyl-CoA; Alkane; Lauroyl-CoA; Octanoyl-CoA; Tetradecanoyl-CoA; L-Palmitoylcarnitine; 2-trans-Dodecenoyl-CoA; omega-Hydroxy fatty acid; (R)-3-Hydroxybutanoyl-CoA; alpha-Hydroxy fatty acid; (S)-3-Hydroxyhexadecanoyl-CoA; 3-Oxopalmitoyl-CoA; (S)-3-Hydroxytetradecanoyl-CoA; 3-Oxotetradecanoyl-CoA; (S)-3-Hydroxydodecanoyl-CoA; 3-Oxododecanoyl-CoA; (S)-Hydroxydecanoyl-CoA; 3-Oxodecanoyl-CoA; (S)-3-Hydroxyoctanoyl-CoA; 3-Oxooctanoyl-CoA; (S)-Hydroxyhexanoyl-CoA; 3-Oxohexanoyl-CoA; Hexanoyl-CoA; trans-Hex-2-enoyl-CoA; trans-Hexadec-2-enoyl-CoA; trans-Tetradec-2-enoyl-CoA; Decanoyl-CoA; trans-Dec-2-enoyl-CoA; trans-Oct-2-enoyl-CoA; trans,cis-Lauro-2,6-dienoyl-CoA; cis,cis-3,6-Dodecadienoyl-CoA; Long-chain acyl-[acyl-carrier protein]

Modules complete in this genome:
* beta-Oxidation, acyl-CoA synthesis (M00086)
* beta-Oxidation (M00087)

Related pathways:
* Citrate cycle (TCA cycle); Fatty acid biosynthesis; Fatty acid elongation; Glycerolipid metabolism; Glyoxylate and dicarboxylate metabolism; Butanoate metabolism

References:
* Parekh VR et al. N-Alkane oxidation enzymes of a pseudomonad. Appl Environ Microbiol 33:881-4 (1977) PMID:869535
